A KEGG organism pathway
Organism: Qipengyuania aurantiaca (Prokaryotes > Bacteria > Alphaproteobacteria > Qipengyuania)
Projected from a reference pathway through KEGG orthologs, so not all of it need apply to this organism.
Only part of this genome's gene assignments is listed here.

[Reactions]
* trans-Cinnamate => cis-3-(3-Carboxyethenyl)-3,5-cyclohexadiene-1,2-diol. trans-Cinnamate + Oxygen + NADH + H+ <=> cis-3-(3-Carboxyethenyl)-3,5-cyclohexadiene-1,2-diol + NAD+ (R06783, EC 1.14.12.19). Catalysed by 3-phenylpropionate/trans-cinnamate dioxygenase ferredoxin reductase component: K3148_05885.
* 2-(1,2-Epoxy-1,2-dihydrophenyl)acetyl-CoA <=> 2-Oxepin-2(3H)-ylideneacetyl-CoA (R09837, EC 5.3.3.18). Catalysed by 2-(1,2-epoxy-1,2-dihydrophenyl)acetyl-CoA isomerase: K3148_02385.
* 3-Oxo-5,6-dehydrosuberyl-CoA => 5-Carboxy-2-pentenoyl-CoA. 3-Oxo-5,6-dehydrosuberyl-CoA + CoA <=> 5-Carboxy-2-pentenoyl-CoA + Acetyl-CoA (R09839, EC 2.3.1.223). Catalysed by 2-(1,2-epoxy-1,2-dihydrophenyl)acetyl-CoA isomerase: K3148_02385.
* 5-Carboxy-2-pentenoyl-CoA => (3S)-3-Hydroxyadipyl-CoA. 5-Carboxy-2-pentenoyl-CoA + H2O <=> (3S)-3-Hydroxyadipyl-CoA (R06942, EC 4.2.1.17). Catalysed by enoyl-CoA hydratase: K3148_02935.
* (3S)-3-Hydroxyadipyl-CoA => 3-Oxoadipyl-CoA. (3S)-3-Hydroxyadipyl-CoA + NAD+ <=> 3-Oxoadipyl-CoA + NADH + H+ (R06941, EC 1.1.1.157). Catalysed by 3-hydroxybutyryl-CoA dehydrogenase: K3148_04420.
* Phenylpropanoate => cis-3-(Carboxy-ethyl)-3,5-cyclo-hexadiene-1,2-diol. Phenylpropanoate + Oxygen + NADH + H+ <=> cis-3-(Carboxy-ethyl)-3,5-cyclo-hexadiene-1,2-diol + NAD+ (R06782, EC 1.14.12.19). Catalysed by 3-phenylpropionate/trans-cinnamate dioxygenase ferredoxin reductase component: K3148_05885.
* Phenylpyruvate <=> L-Phenylalanine. L-Phenylalanine + 2-Oxoglutarate <=> Phenylpyruvate + L-Glutamate (R00694, EC 2.6.1.57, 2.6.1.9). Catalysed by histidinol-phosphate aminotransferase: hisC (K3148_06150); aromatic-amino-acid transaminase: K3148_08415.
* Phenylpyruvate => 2-Hydroxyphenylacetate. Phenylpyruvate + Oxygen <=> 2-Hydroxyphenylacetate + CO2 (R01372, EC 1.13.11.27). Catalysed by 4-hydroxyphenylpyruvate dioxygenase: hppD (K3148_12505).
* 2-Phenylacetamide => Phenylacetic acid. 2-Phenylacetamide + H2O <=> Phenylacetic acid + Ammonia (R02540, EC 3.5.1.4). Catalysed by amidase: K3148_11345.
* L-Phenylalanine => 2-Phenylacetamide. L-Phenylalanine + Oxygen <=> 2-Phenylacetamide + CO2 (R00698, EC 1.11.1.21). Catalysed by catalase-peroxidase: katG (K3148_03675).
* L-Phenylalanine => L-Tyrosine. Tetrahydrobiopterin + L-Phenylalanine + Oxygen <=> Dihydrobiopterin + L-Tyrosine + H2O (R01795, EC 1.14.16.1). Catalysed by phenylalanine-4-hydroxylase: phhA (K3148_06870).

Name of this pathway: Phenylalanine metabolism - Qipengyuania aurantiaca
KEGG pathway qar00360
Class: Metabolism > Amino acid metabolism
